MapMan bin: Photosynthesis > photophosphorylation > photosystem II > repair and reassembly cycle > photoprotective factor (MPH1)
Species: Spirodela polyrhiza
Database: MapMan bin assignment (PLAZA 5.0)
Identifier: 1.1.1.4.5
Parent bin: Photosynthesis > photophosphorylation > photosystem II > repair and reassembly cycle

Genes assigned to this bin (1):
- Spipo4G0072400
